Organism: Solanum lycopersicum
Source: MapMan bin assignment (PLAZA 5.0)

Genes assigned to this bin (1):
- atg6 (beclin 1 protein)

MapMan bin: Protein homeostasis > autophagy > nucleation complexes > regulatory component VPS30/ATG6
Identifier: 19.3.2.2
Parent bin: Protein homeostasis > autophagy > nucleation complexes
